Organism: Spiroplasma cantharicola. Proteins placed by automatic annotation (unreviewed entries).

Sub-pathway: L-seryl-tRNA(Sec) from L-serine and tRNA(Sec)
Step 1 of 1: serine--tRNA ligase (EC 6.1.1.11). Genes: serS (SCANT_v1c00050, A0A0M4KBG8)
  tRNA(Ser) + L-serine + ATP = L-seryl-tRNA(Ser) + AMP + diphosphate + H(+) [RHEA:12292]
  tRNA(Sec) + L-serine + ATP = L-seryl-tRNA(Sec) + AMP + diphosphate + H(+) [RHEA:42580]

Pathway: selenocysteinyl-tRNA(Sec) biosynthesis (aminoacyl-trna biosynthesis) in Spiroplasma cantharicola.
